# Mismatch repair - Ligilactobacillus murinus
KEGG pathway lmur03430
Organism: Ligilactobacillus murinus (Prokaryotes > Bacteria > Bacilli > Ligilactobacillus)
The steps and any description are KEGG's general ones. This genome's genes are matched to them by orthology.
Class: Genetic Information Processing > Replication and repair

DNA mismatch repair (MMR) is a highly conserved biological pathway that plays a key role in maintaining genomic stability. MMR corrects DNA mismatches generated during DNA replication, thereby preventing mutations from becoming permanent in dividing cells. MMR also suppresses homologous recombination and was recently shown to play a role in DNA damage signaling. Defects in MMR are associated with genome-wide instability, predisposition to certain types of cancer including HNPCC, resistance to certain chemotherapeutic agents, and abnormalities in meiosis and sterility in mammalian systems. The Escherichia coli MMR pathway has been extensively studied and is well characterized. In E. coli, the mismatch-activated MutS-MutL-ATP complex licenses MutH to incise the nearest unmethylated GATC sequence. UvrD and an exonuclease generate a gap. This gap is filled by pol III and DNA ligase. The GATC sites are then methylated by Dam. Several human MMR proteins have been identified based on their homology to E. coli MMR proteins. These include human homologs of MutS and MutL. Although E. coli MutS and MutL proteins are homodimers, human MutS and MutL homologs are heterodimers. The role of hemimethylated dGATC sites as a signal for strand discrimination is not conserved from E. coli to human. Human MMR is presumed to be nick-directed in vivo, and is thought to discriminate daughter and template strands using a strand-specific nick.

[Genes]
  mutS (CPS94_05670): DNA mismatch repair protein MutS [K03555]
  CPS94_05475: endonuclease MutS2 [K07456]
  CPS94_05665: DNA mismatch repair endonuclease MutL [K03572]
  pcrA (CPS94_01025): DNA helicase PcrA [K03657; EC 5.6.2.4]
  CPS94_07685: ATP-dependent DNA helicase [K03657; EC 5.6.2.4]
  CPS94_03995: exodeoxyribonuclease VII large subunit [K03601; EC 3.1.11.6]
  CPS94_03990: exodeoxyribonuclease VII small subunit [K03602; EC 3.1.11.6]
  recJ (CPS94_04405): single-stranded-DNA-specific exonuclease RecJ [K07462; EC 3.1.-.-]
  CPS94_08850: single-stranded DNA-binding protein [K03111]
  CPS94_03250: DNA polymerase III subunit alpha [K02337; EC 2.7.7.7]
  polC (CPS94_02700): PolC-type DNA polymerase III [K03763; EC 2.7.7.7]
  CPS94_08815: DNA polymerase III subunit beta [K02338; EC 2.7.7.7]
  CPS94_01350: DNA polymerase III subunit gamma/tau [K02343; EC 2.7.7.7]
  CPS94_04670: DNA polymerase III subunit delta [K02340; EC 2.7.7.7]
  CPS94_01380: DNA polymerase III subunit delta' [K02341; EC 2.7.7.7]
  CPS94_06230: exonuclease [K02342; EC 2.7.7.7]
  ligA (CPS94_01030): DNA ligase (NAD(+)) LigA [K01972; EC 6.5.1.2]
